NIK-->noncanonical NF-kB signaling

Organism: Saccharomyces cerevisiae
Source: Reactome R-SCE-5676590; GO: non-canonical NF-kappaB signal transduction (GO:0038061)

Inferred computationally, by protein orthology, from the curated human pathway; names of forms and residue numbers follow that pathway's proteins.

Evidence (PubMed): 18322009, 19302050, 23570314, 19122653, 21173796, 19521399, 22017430

Parent pathway: TNFR2 non-canonical NF-kB pathway

Steps (the source gives no order; links and order are inferred where one step's product is used by another):

Step 1: Activation of NIK
Inputs: MAP3K14 (BCK1)
Outputs: MAP3K14 (BCK1)
Takes place in: cytosol
Evidence (PubMed): 20501937, 22718757, 20501935, 9020361
Followed by: step 2

Step 2: NIK autophosphorylates on T559
Inputs: ATP + MAP3K14 (BCK1)
Outputs: p-T559-MAP3K14 (BCK1) + ADP
Takes place in: cytosol
Catalysed by: MAP3K14 (BCK1), protein serine/threonine kinase activity (EC 2.7.11.-)
Where:
  p-T559-MAP3K14 (BCK1): with O-phospho-L-threonine at 559
Evidence (PubMed): 9742107

Genes (1): BCK1